L-valine biosynthesis in Actinoplanes xinjiangensis

Class: Amino-acid biosynthesis. Proteins placed by automatic annotation (unreviewed entries).

Sub-pathway: L-valine from pyruvate
Step 1 of 4: acetolactate synthase (EC 2.2.1.6). Genes: BC793_103304 (A0A316FPB7), BC793_103305 (A0A316FRW2)
  2 pyruvate + H(+) = (2S)-2-acetolactate + CO2 [RHEA:25249]
Step 2 of 4: ketol-acid reductoisomerase (NADP(+)) (EC 1.1.1.86); ketol-acid reductoisomerase [NAD(P)(+)] (EC 1.1.1.383). Genes: ilvC (BC793_103303, A0A316FNE6)
  (2R)-2,3-dihydroxy-3-methylbutanoate + NADP(+) = (2S)-2-acetolactate + NADPH + H(+) [RHEA:22068]
  (2R,3R)-2,3-dihydroxy-3-methylpentanoate + NADP(+) = (S)-2-ethyl-2-hydroxy-3-oxobutanoate + NADPH + H(+) [RHEA:13493]
Step 3 of 4: dihydroxy-acid dehydratase (EC 4.2.1.9). Genes: ilvD (BC793_103307, A0A316FQG1)
  (2R,3R)-2,3-dihydroxy-3-methylpentanoate = (S)-3-methyl-2-oxopentanoate + H2O [RHEA:27694]
  (2R)-2,3-dihydroxy-3-methylbutanoate = 3-methyl-2-oxobutanoate + H2O [RHEA:24809]
Step 4 of 4: branched-chain-amino-acid transaminase (EC 2.6.1.42). Genes: BC793_103299 (A0A316FNT5)
  L-valine + 2-oxoglutarate = 3-methyl-2-oxobutanoate + L-glutamate [RHEA:24813]
  L-leucine + 2-oxoglutarate = 4-methyl-2-oxopentanoate + L-glutamate [RHEA:18321]
  L-isoleucine + 2-oxoglutarate = (S)-3-methyl-2-oxopentanoate + L-glutamate [RHEA:24801]
